Protein homeostasis > ubiquitin-proteasome system > N-degron pathways > Pro/N-degron pathway > GID ubiquitination complex > N-recognin component GID4/GID10
Aquilegia oxysepala, MapMan bin assignment (PLAZA 5.0)

Identifier: 19.2.1.3.1.4
Parent bin: Protein homeostasis > ubiquitin-proteasome system > N-degron pathways > Pro/N-degron pathway > GID ubiquitination complex

Genes assigned to this bin (1):
- Aqoxy1G00876
